MapMan bin: Protein homeostasis > ubiquitin-proteasome system > ubiquitin-fold protein deconjugation > RUB deconjugation > deneddylase activities > hydrolase (UCH3)
Species: Aquilegia oxysepala
Database: MapMan bin assignment (PLAZA 5.0)
Identifier: 19.2.3.3.2.2
Parent bin: Protein homeostasis > ubiquitin-proteasome system > ubiquitin-fold protein deconjugation > RUB deconjugation > deneddylase activities

Genes assigned to this bin (1):
- Aqoxy3G02726
